Nucleotide Metabolism in Bacillus weihaiensis Alg07
Subsystem of EMBL GEMs Bacillus weihaiensis Alg07, a genome-scale metabolic model of Bacillus weihaiensis Alg07. It holds 6 reactions and 5 genes.
The model file names no subsystems; reactions are grouped by the subsystem or pathway that their identifiers have in BiGG, VMH, KEGG or MetaCyc, so a group may be only a fragment of its pathway.

1. Adenylate kinase (Inorganic triphosphate), EC 2.7.4.3
   AMP + Inorganic triphosphate <-> ADP + Diphosphate  (cytosol)
   Genes: WP_072581442.1

2. CMP deaminase, EC 3.5.4.12
   CMP + H+ + H2O -> Ammonium + UMP  (cytosol)
   Genes: WP_072579107.1

3. CTP synthase  NH3, EC 6.3.4.2
   ATP + Ammonium + UTP -> ADP + CTP + 2 H+ + Phosphate  (cytosol)
   Genes: WP_072578133.1

4. 5-Methylcytosine aminohydrolase, EC 3.5.4.1
   H+ + H2O + 5-Methylcytosine <-> Ammonium + Thymine  (cytosol)
   Genes: WP_099092792.1

5. Nicotinamide adenine dinucleotide phosphate cyclase
   NADP+ -> NMN + 3',5'-cyclic adenosine monophosphate-2'-phosphate  (cytosol)
   Genes: WP_072580289.1

6. 3',5'-cyclic adenylate-2'-phosphate 2'-phosphatase
   H2O + 3',5'-cyclic adenosine monophosphate-2'-phosphate -> CAMP + H+ + Phosphate  (cytosol)

Genes: WP_072581442.1, WP_072579107.1, WP_072578133.1, WP_099092792.1, WP_072580289.1